Organism: Physcomitrium patens
Source: MapMan bin assignment (PLAZA 5.0)

Genes assigned to this bin (7):
LOC112286134, LOC112295467, LOC112275192, LOC112293702, LOC112277391, LOC112276705, LOC112287228

MapMan bin: Protein modification > phosphorylation > STE protein kinase superfamily > protein kinase (MAPKK)
Identifier: 18.4.2.1
Parent bin: Protein modification > phosphorylation > STE protein kinase superfamily
